LPS core biosynthesis in Marinomonas posidonica IVIA-Po-181

Class: Bacterial outer membrane biogenesis. Proteins placed by automatic annotation (unreviewed entries).

Member: D-glycero-beta-D-manno-heptose 1-phosphate adenylyltransferase (EC 2.7.7.70); D-glycero-beta-D-manno-heptose-7-phosphate kinase (EC 2.7.1.167). Genes: hldE (Mar181_0778, F6CS46)
  D-glycero-beta-D-manno-heptose 1-phosphate + ATP + H(+) = ADP-D-glycero-beta-D-manno-heptose + diphosphate [RHEA:27465]
  D-glycero-beta-D-manno-heptose 7-phosphate + ATP = D-glycero-beta-D-manno-heptose 1,7-bisphosphate + ADP + H(+) [RHEA:27473]
Member: lipid IVA 3-deoxy-D-manno-octulosonic acid transferase (EC 2.4.99.12). Genes: Mar181_0780 (F6CS48)
  lipid IVA (E. coli) + CMP-3-deoxy-beta-D-manno-octulosonate = alpha-Kdo-(2->6)-lipid IVA (E. coli) + CMP + H(+) [RHEA:28066]
Member: 3-deoxy-D-manno-octulosonic acid kinase (EC 2.7.1.166). Genes: kdkA (Mar181_2116, F6CTN9)
  an alpha-Kdo-(2->6)-lipid IVA + ATP = a 4-O-phospho-alpha-Kdo-(2->6)-lipid IVA + ADP + H(+) [RHEA:74271]
